A KEGG organism pathway
Organism: Tenacibaculum jejuense (Prokaryotes > Bacteria > Bacteroidota > Tenacibaculum)
The steps and any description are KEGG's general ones. This genome's genes are matched to them by orthology.

[Reaction sequence 1]
(1) Acetyl-CoA + Oxaloacetate <=> Citrate. Citrate + CoA <=> Acetyl-CoA + H2O + Oxaloacetate (R00351, EC 2.3.3.1). Catalysed by citrate synthase: gltA (TJEJU_3394).
(2) Citrate <=> cis-Aconitate. Citrate <=> cis-Aconitate + H2O (R01325, EC 4.2.1.3). Catalysed by aconitate hydratase: acnA (TJEJU_2502); aconitate hydratase 2 / 2-methylisocitrate dehydratase: acnB (TJEJU_2503).
(3) cis-Aconitate <=> Isocitrate. Isocitrate <=> cis-Aconitate + H2O (R01900, EC 4.2.1.3). Catalysed by aconitate hydratase: acnA; aconitate hydratase 2 / 2-methylisocitrate dehydratase: acnB.
(4) Isocitrate => Glyoxylate. Isocitrate <=> Succinate + Glyoxylate (R00479, EC 4.1.3.1). Catalysed by isocitrate/methylisocitrate lyase: aceA (TJEJU_1370).
(5) Acetyl-CoA + Glyoxylate <=> (S)-Malate. (S)-Malate + CoA <=> Acetyl-CoA + H2O + Glyoxylate (R00472, EC 2.3.3.9). Catalysed by malate synthase: aceB (TJEJU_1369).
(6) (S)-Malate <=> Oxaloacetate. (S)-Malate + NAD+ <=> Oxaloacetate + NADH + H+ (R00342, EC 1.1.1.37). Catalysed by malate dehydrogenase: mdh (TJEJU_3166).

[Reaction sequence 2 (genes listed for only part of it)]
(1) Propanoyl-CoA => (S)-Methylmalonyl-CoA. Reaction R01859. No gene is listed for this step.
(2) (S)-Methylmalonyl-CoA => (R)-Methylmalonyl-CoA. (R)-Methylmalonyl-CoA <=> (S)-Methylmalonyl-CoA (R02765, EC 5.1.99.1). Catalysed by methylmalonyl-CoA/ethylmalonyl-CoA epimerase: TJEJU_0522.
(3) (R)-Methylmalonyl-CoA <=> Succinyl-CoA (R00833, EC 5.4.99.2). Catalysed by methylmalonyl-CoA mutase: yliK (TJEJU_1180), mutA (TJEJU_1183).

[Further reactions]
Acetyl-CoA => Acetoacetyl-CoA. 2 Acetyl-CoA <=> CoA + Acetoacetyl-CoA (R00238, EC 2.3.1.9). Catalysed by acetyl-CoA C-acetyltransferase: thlA (TJEJU_3003).
(2S)-Ethylmalonyl-CoA <=> (2R)-Ethylmalonyl-CoA (R09979, EC 5.1.99.1). Catalysed by methylmalonyl-CoA/ethylmalonyl-CoA epimerase: TJEJU_0522.
Glyoxylate + L-Glutamate => 2-Oxoglutarate + Glycine. Glycine + 2-Oxoglutarate <=> Glyoxylate + L-Glutamate (R00372, EC 2.6.1.44). Catalysed by alanine-glyoxylate transaminase / serine-glyoxylate transaminase / serine-pyruvate transaminase: TJEJU_1118.
Glyoxylate => Glycine. L-Alanine + Glyoxylate <=> Pyruvate + Glycine (R00369, EC 2.6.1.44). Catalysed by alanine-glyoxylate transaminase / serine-glyoxylate transaminase / serine-pyruvate transaminase: TJEJU_1118.
Glycine => L-Serine. 5,10-Methylenetetrahydrofolate + Glycine + H2O <=> Tetrahydrofolate + L-Serine (R00945, EC 2.1.2.1). Catalysed by glycine hydroxymethyltransferase: glyA (TJEJU_2374).
L-Serine + Glyoxylate <=> Hydroxypyruvate + Glycine (R00588, EC 2.6.1.45). Catalysed by alanine-glyoxylate transaminase / serine-glyoxylate transaminase / serine-pyruvate transaminase: TJEJU_1118.
Hydroxypyruvate => D-Glycerate. D-Glycerate + NAD+ <=> Hydroxypyruvate + NADH + H+ (R01388, EC 1.1.1.81). Catalysed by glyoxylate/hydroxypyruvate reductase: TJEJU_0054.
Hydroxypyruvate => D-Glycerate. D-Glycerate + NADP+ <=> Hydroxypyruvate + NADPH + H+ (R01392, EC 1.1.1.79, 1.1.1.81). Catalysed by glyoxylate/hydroxypyruvate reductase: TJEJU_0054.
Glycine => Ammonia. Glycine + Tetrahydrofolate + NAD+ <=> 5,10-Methylenetetrahydrofolate + Ammonia + CO2 + NADH + H+ (R01221, EC 1.4.1.27). Catalysed by glycine cleavage system P protein (glycine dehydrogenase): gcvP (TJEJU_1324); dihydrolipoyl dehydrogenase: lpdA2 (TJEJU_1768), lpdA1 (TJEJU_3501); glycine cleavage system T protein (aminomethyltransferase): gcvT (TJEJU_2363); glycine cleavage system H protein: gcvH (TJEJU_3925).
Glycolaldehyde <=> Glycolate. Glycolaldehyde + NAD+ + H2O <=> Glycolate + NADH + H+ (R01333, EC 1.2.1.21). Catalysed by lactaldehyde dehydrogenase / glycolaldehyde dehydrogenase: TJEJU_2954.
Glycolate <=> Glyoxylate. Glycolate + NADP+ <=> Glyoxylate + NADPH + H+ (R00465, EC 1.1.1.79). Catalysed by glyoxylate/hydroxypyruvate reductase: TJEJU_0054.
L-Glutamate => L-Glutamine. ATP + L-Glutamate + Ammonia <=> ADP + Orthophosphate + L-Glutamine (R00253, EC 6.3.1.2). Catalysed by glutamine synthetase: TJEJU_0225, glnA (TJEJU_0226).
Acetate => Acetyl-CoA. ATP + Acetate + CoA <=> AMP + Diphosphate + Acetyl-CoA (R00235, EC 6.2.1.1). Catalysed by acetyl-CoA synthetase: acs (TJEJU_1619).
4-Hydroxy-2-oxoglutarate <=> Pyruvate + Glyoxylate (R00470, EC 4.1.3.42). Catalysed by 2-dehydro-3-deoxyphosphogluconate aldolase / (4S)-4-hydroxy-2-oxoglutarate aldolase: kdgA (TJEJU_2484), dgoA (TJEJU_2913), TJEJU_2950.
N-Formylderivatives => Formate. 10-Formyltetrahydrofolate + H2O <=> Formate + Tetrahydrofolate (R00944, EC 3.5.1.10). Catalysed by formyltetrahydrofolate deformylase: purU (TJEJU_3311).
N-Formylderivatives => Formate. L-Formylkynurenine + H2O <=> Formate + L-Kynurenine (R01959, EC 3.5.1.9). Catalysed by arylformamidase: kynB (TJEJU_3637).

[Compounds on the reference map, across all species]
Oxygen; CO2; Ammonia; Pyruvate; Acetyl-CoA; L-Glutamate; 2-Oxoglutarate; Hydrogen peroxide; Acetate; Oxaloacetate; Glycine; Succinate; Glyoxylate; Formate; L-Glutamine; L-Serine; Succinyl-CoA; Propanoyl-CoA; Glycerone phosphate; Butanoyl-CoA; (S)-Malate; Citrate; Glycolate; Hydroxypyruvate; 3-Phospho-D-glycerate; Oxalate; D-Glycerate; Glycolaldehyde; Isocitrate; Oxalyl-CoA; Acetoacetyl-CoA; cis-Aconitate; meso-Tartaric acid; 2-Phospho-D-glycerate; (S)-Methylmalonyl-CoA; Formyl-CoA; Crotonoyl-CoA; Pentanoyl-CoA; (R,R)-Tartaric acid; Dihydroxyfumarate; 2-Phosphoglycolate; 4-Hydroxy-2-oxoglutarate; 2-Hydroxy-3-oxopropanoate; D-Ribulose 1,5-bisphosphate; (R)-Methylmalonyl-CoA; Ethylene glycol; Mesaconate; 3-Ethylmalate; 3-Oxalomalate; 3-Propylmalate; Formyl phosphate; 2-Hydroxy-3-oxoadipate; 2-Hydroxy-3-oxosuccinate; trans-2,3-Epoxysuccinate; (R)-3-Hydroxybutanoyl-CoA; L-threo-3-Methylaspartate; L-Malyl-CoA; L-erythro-3-Methylmalyl-CoA; 2-Methylfumaryl-CoA; N-Formylderivatives; (2S)-Ethylmalonyl-CoA; (2S)-Methylsuccinyl-CoA; (2R)-Ethylmalonyl-CoA; D-Ribulose 1-phosphate

The pathway described above: Glyoxylate and dicarboxylate metabolism - Tenacibaculum jejuense
KEGG pathway tje00630
Class: Metabolism > Carbohydrate metabolism

[Modules complete in this genome]
Glyoxylate cycle (M00012)
Glycine cleavage system (M00621)

[Related pathways]
Glycolysis / Gluconeogenesis; Citrate cycle (TCA cycle); Pentose phosphate pathway; Ascorbate and aldarate metabolism; Fatty acid degradation; Purine metabolism; Alanine, aspartate and glutamate metabolism; Glycine, serine and threonine metabolism; Pyruvate metabolism; Carbon fixation by Calvin cycle; Vitamin B6 metabolism; Nitrogen metabolism
